1-deoxy-D-xylulose 5-phosphate biosynthesis in Paraeggerthella hongkongensis

Class: Metabolic intermediate biosynthesis. Proteins placed by automatic annotation (unreviewed entries).

Sub-pathway: 1-deoxy-D-xylulose 5-phosphate from D-glyceraldehyde 3-phosphate and pyruvate
Step 1 of 1: 1-deoxy-D-xylulose-5-phosphate synthase (EC 2.2.1.7). Genes: dxs (DMP08_00970, A0A3N0BL50)
  D-glyceraldehyde 3-phosphate + pyruvate + H(+) = 1-deoxy-D-xylulose 5-phosphate + CO2 [RHEA:12605]
